# Enzyme classification > EC_1 oxidoreductases > EC_1.3 oxidoreductase acting on CH-CH group of donor

Organism: Oryza alta
Source: MapMan bin assignment (PLAZA 5.0)

Genes assigned to this bin (68):
GWHGAZTO002662, GWHGAZTO002664, GWHGAZTO008246, GWHGAZTO009806, GWHGAZTO011165, GWHGAZTO014190, GWHGAZTO014198, GWHGAZTO014199, GWHGAZTO014202, GWHGAZTO019055, GWHGAZTO020332, GWHGAZTO021332, GWHGAZTO021645, GWHGAZTO029745, GWHGAZTO029746, GWHGAZTO030214, GWHGAZTO030276, GWHGAZTO030277, GWHGAZTO034002, GWHGAZTO037515, GWHGAZTO037516, GWHGAZTO037517, GWHGAZTO037518, GWHGAZTO038561, GWHGAZTO038566,
GWHGAZTO039541, GWHGAZTO040414, GWHGAZTO041135, GWHGAZTO041586, GWHGAZTO042075, GWHGAZTO042143, GWHGAZTO048316, GWHGAZTO051780, GWHGAZTO052886, GWHGAZTO053361, GWHGAZTO054110, GWHGAZTO055089, GWHGAZTO055090, GWHGAZTO062078, GWHGAZTO063272, GWHGAZTO066003, GWHGAZTO066006, GWHGAZTO066008, GWHGAZTO066016, GWHGAZTO066204, GWHGAZTO070677, GWHGAZTO071966, GWHGAZTO072941, GWHGAZTO079426, GWHGAZTO079428,
GWHGAZTO079429, GWHGAZTO079430, GWHGAZTO079894, GWHGAZTO079967, GWHGAZTO082940, GWHGAZTO086364, GWHGAZTO086365, GWHGAZTO086366, GWHGAZTO086367, GWHGAZTO086370, GWHGAZTO086371, GWHGAZTO086372, GWHGAZTO087267, GWHGAZTO087272, GWHGAZTO088278, GWHGAZTO089763, GWHGAZTO089829, GWHGAZTO098183

Identifier: 50.1.3
Parent bin: Enzyme classification > EC_1 oxidoreductases
